AGORA2 Lachnospiraceae nov ERR1022436: genome-scale metabolic model of Lachnospiraceae nov ERR1022436 (version 2.01)
AGORA2 reconstructs the metabolism of human-associated microbes: drafts from KBase/ModelSEED refined with the DEMETER pipeline (Heinken et al. 2023, PMID 36658342).

The model has 977 reactions, 922 metabolites and 643 genes. Metabolites by compartment: cytoplasm 817, extracellular 105.
Reactions are grouped by the subsystem they have in other AGORA2 strains.

Subsystems (reactions, genes):
- Glycerophospholipid metabolism: 144, 19
- Transport, extracellular: 114, 107
- Exchange/demand reaction: 114, 114
- Fatty acid synthesis: 102, 10
- Nucleotide interconversion: 38, 23
- Cell wall biosynthesis: 31, 20
- Glycolysis/gluconeogenesis: 24, 25
- Valine, leucine, and isoleucine metabolism: 23, 15
- Vitamin B12 metabolism: 19, 11
- Peptide metabolism: 18, 4
- Methionine and cysteine metabolism: 17, 13
- Pentose phosphate pathway: 16, 17
- Aminosugar metabolism: 15, 20
- Ubiquinone and other terpenoid-quinone biosynthesis: 15, 2
- Pyruvate metabolism: 14, 21
- Glycine, serine, alanine, and threonine metabolism: 13, 15
- Terpenoid backbone biosynthesis: 13, 8
- Arginine and proline metabolism: 12, 14
- Starch and sucrose metabolism: 12, 20
- Pyrimidine synthesis: 12, 20
- Purine synthesis: 11, 10
- Histidine metabolism: 11, 12
- Folate metabolism: 11, 7
- Purine catabolism: 10, 7
- Phenylalanine metabolism: 10, 11
- NAD metabolism: 10, 7
- Tryptophan metabolism: 9, 8
- Fatty acid oxidation: 9, 6
- Citric acid cycle: 9, 6
- Fructose and mannose metabolism: 8, 10
- Vitamin B6 metabolism: 7, 4
- CoA synthesis: 7, 5
- Alanine and aspartate metabolism: 7, 11
- Lysine metabolism: 6, 5
- Respiration: 6, 8
- Pyrimidine catabolism: 6, 8
- Urea cycle: 5, 4
- Plant polysaccharide degradation: 5, 5
- Glutamate metabolism: 5, 12
- Pentose and glucuronate interconversions: 4, 4
- Butanoate metabolism: 4, 4
- Nucleotide salvage pathway: 4, 3
- Galactose metabolism: 4, 12
- Glyoxylate and dicarboxylate metabolism: 4, 7
- Unassigned: 4, 5
- Beta-alanine metabolism: 3, 2
- Cholesterol metabolism: 3, 2
- Vitamin B2 metabolism: 3, 5
- Propanoate metabolism: 3, 6
- Tyrosine metabolism: 3, 6
- Thiamine metabolism: 3, 5
- Glutathione metabolism: 2, 4
- Nucleotide sugar metabolism: 2, 3
- Lipopolysaccharide biosynthesis: 2, 3
- ROS detoxification: 2, 3
- Biotin metabolism: 1, 2
- Benzoate degradation: 1, 1
- Heme synthesis: 1, 1
- tRNA Charging: 1, 1
- Miscellaneous: 1, 0
- Inositol phosphate metabolism: 1, 3
- Oxidative phosphorylation: 1, 0
- Sulfur metabolism: 1, 1
- Reactions with no subsystem: 1, 0